# Citrate cycle (TCA cycle) - Shewanella carassii
KEGG pathway scaa00020
Organism: Shewanella carassii (Prokaryotes > Bacteria > other Gammaproteobacteria > Shewanella)
Derived from the reference map by orthology, which does not show that the pathway is active here.
Only part of this genome's gene assignments is listed here.
Class: Metabolism > Carbohydrate metabolism

[Citrate cycle (TCA cycle, Krebs cycle) (module M00009, complete in this genome)]
(1) Acetyl-CoA + Oxaloacetate <=> Citrate. Citrate + CoA <=> Acetyl-CoA + H2O + Oxaloacetate (R00351, EC 2.3.3.1, 2.3.3.5). Catalysed by citrate synthase: gltA (TUM17387_15540); 2-methylcitrate synthase: prpC (TUM17387_03130).
(2) Citrate <=> Isocitrate. Citrate <=> cis-Aconitate + H2O (R01325, EC 4.2.1.3). Catalysed by aconitate hydratase 2 / 2-methylisocitrate dehydratase: acnB (TUM17387_03920). Then: Isocitrate <=> cis-Aconitate + H2O (R01900, EC 4.2.1.3). Catalysed by aconitate hydratase 2 / 2-methylisocitrate dehydratase: acnB. Alternatively: Citrate <=> Isocitrate (R01324, EC 4.2.1.3). Catalysed by aconitate hydratase 2 / 2-methylisocitrate dehydratase: acnB.
(3) Isocitrate => 2-Oxoglutarate. Isocitrate + NADP+ <=> Oxalosuccinate + NADPH + H+ (R01899, EC 1.1.1.42). Catalysed by isocitrate dehydrogenase: icd (TUM17387_17050). Then: Oxalosuccinate <=> 2-Oxoglutarate + CO2 (R00268, EC 1.1.1.42). Catalysed by isocitrate dehydrogenase: icd. Alternatively: Isocitrate + NADP+ <=> 2-Oxoglutarate + CO2 + NADPH + H+ (R00267, EC 1.1.1.42). Catalysed by isocitrate dehydrogenase: icd. Alternatively: Isocitrate + NAD+ <=> 2-Oxoglutarate + CO2 + NADH + H+ (R00709, EC 1.1.1.41). Catalysed by isocitrate dehydrogenase (NAD+): TUM17387_12890.
(4) 2-Oxoglutarate + Enzyme N6-(lipoyl)lysine => [Dihydrolipoyllysine-residue succinyltransferase] S-succinyldihydrolipoyllysine. 2-Oxoglutarate + Thiamin diphosphate <=> 3-Carboxy-1-hydroxypropyl-ThPP + CO2 (R00621, EC 1.2.4.2). Catalysed by 2-oxoglutarate dehydrogenase E1 component: sucA (TUM17387_15590). Then: 3-Carboxy-1-hydroxypropyl-ThPP + Enzyme N6-(lipoyl)lysine <=> [Dihydrolipoyllysine-residue succinyltransferase] S-succinyldihydrolipoyllysine + Thiamin diphosphate (R03316, EC 1.2.4.2). Catalysed by 2-oxoglutarate dehydrogenase E1 component: sucA. Alternatively: 2-Oxoglutarate + Enzyme N6-(lipoyl)lysine <=> [Dihydrolipoyllysine-residue succinyltransferase] S-succinyldihydrolipoyllysine + CO2 (R01700, EC 1.2.4.2). Catalysed by 2-oxoglutarate dehydrogenase E1 component: sucA.
(5) [Dihydrolipoyllysine-residue succinyltransferase] S-succinyldihydrolipoyllysine <=> Succinyl-CoA + Enzyme N6-(dihydrolipoyl)lysine. Succinyl-CoA + Enzyme N6-(dihydrolipoyl)lysine <=> CoA + [Dihydrolipoyllysine-residue succinyltransferase] S-succinyldihydrolipoyllysine (R02570, EC 2.3.1.61). Catalysed by 2-oxoglutarate dehydrogenase E2 component (dihydrolipoamide succinyltransferase): sucB (TUM17387_15600).
(6) Enzyme N6-(dihydrolipoyl)lysine <=> Enzyme N6-(lipoyl)lysine. Enzyme N6-(dihydrolipoyl)lysine + NAD+ <=> Enzyme N6-(lipoyl)lysine + NADH + H+ (R07618, EC 1.8.1.4). Catalysed by dihydrolipoyl dehydrogenase: lpdA (TUM17387_03870).
(7) Succinyl-CoA <=> Succinate. ATP + Succinate + CoA <=> ADP + Orthophosphate + Succinyl-CoA (R00405, EC 6.2.1.5). Catalysed by succinyl-CoA synthetase alpha subunit: sucD (TUM17387_15620); succinyl-CoA synthetase beta subunit: sucC (TUM17387_15610).
(8) Succinate <=> Fumarate. Quinone + Succinate <=> Hydroquinone + Fumarate (R02164, EC 1.3.5.1). Catalysed by succinate dehydrogenase flavoprotein subunit: frdA (TUM17387_34840); succinate dehydrogenase flavoprotein subunit: sdhA (TUM17387_15570); succinate dehydrogenase iron-sulfur subunit: sdhB (TUM17387_15580); succinate dehydrogenase cytochrome b subunit: sdhC (TUM17387_15550); succinate dehydrogenase membrane anchor subunit: sdhD (TUM17387_15560); succinate dehydrogenase iron-sulfur subunit: frdB (TUM17387_34830); succinate dehydrogenase subunit C: frdC_1 (TUM17387_34850), frdC_2 (TUM17387_34860).
(9) Fumarate <=> (S)-Malate. (S)-Malate <=> Fumarate + H2O (R01082, EC 4.2.1.2). Catalysed by fumarate hydratase, class I: fumB (TUM17387_20870); fumarate hydratase, class II: fumC (TUM17387_06610).
(10) (S)-Malate <=> Oxaloacetate. (S)-Malate + NAD+ <=> Oxaloacetate + NADH + H+ (R00342, EC 1.1.1.37). Catalysed by malate dehydrogenase: mdh (TUM17387_29800).

[Pyruvate oxidation, pyruvate => acetyl-CoA (module M00307, complete in this genome)]
(1) Pyruvate + Thiamin diphosphate => 2-(alpha-Hydroxyethyl)thiamine diphosphate. Pyruvate + Thiamin diphosphate <=> 2-(alpha-Hydroxyethyl)thiamine diphosphate + CO2 (R00014, EC 1.2.4.1). Catalysed by pyruvate dehydrogenase E1 component: aceE (TUM17387_03850).
(2) 2-(alpha-Hydroxyethyl)thiamine diphosphate + Enzyme N6-(lipoyl)lysine <=> [Dihydrolipoyllysine-residue acetyltransferase] S-acetyldihydrolipoyllysine + Thiamin diphosphate (R03270, EC 1.2.4.1). Catalysed by pyruvate dehydrogenase E1 component: aceE.
(3) [Dihydrolipoyllysine-residue acetyltransferase] S-acetyldihydrolipoyllysine <=> Acetyl-CoA + Enzyme N6-(dihydrolipoyl)lysine. Acetyl-CoA + Enzyme N6-(dihydrolipoyl)lysine <=> CoA + [Dihydrolipoyllysine-residue acetyltransferase] S-acetyldihydrolipoyllysine (R02569, EC 2.3.1.12). Catalysed by pyruvate dehydrogenase E2 component (dihydrolipoyllysine-residue acetyltransferase): aceF (TUM17387_03860).
  Alternative to steps 1-3: Pyruvate => Acetyl-CoA. Pyruvate + CoA + NAD+ <=> Acetyl-CoA + CO2 + NADH + H+ (R00209, EC 1.2.1.104). Catalysed by pyruvate dehydrogenase E1 component: aceE; dihydrolipoyl dehydrogenase: lpdA; pyruvate dehydrogenase E2 component (dihydrolipoyllysine-residue acetyltransferase): aceF.
(4) Enzyme N6-(dihydrolipoyl)lysine <=> Enzyme N6-(lipoyl)lysine. Reaction R07618 (lpdA), as in step 6 of module M00009.

[Further reactions]
  Oxaloacetate => Phosphoenolpyruvate. ATP + Oxaloacetate <=> ADP + Phosphoenolpyruvate + CO2 (R00341, EC 4.1.1.49). Catalysed by phosphoenolpyruvate carboxykinase (ATP): pckA (TUM17387_01520).
  Fumarate <=> Succinate. Succinate + 2 Ferricytochrome c <=> Fumarate + 2 Ferrocytochrome c (R13137, EC 1.3.2.4). Catalysed by fumarate reductase (cytochrome): TUM17387_07670.

[Modules complete in this genome]
  Citrate cycle, first carbon oxidation, oxaloacetate => 2-oxoglutarate (M00010)
  Citrate cycle, second carbon oxidation, 2-oxoglutarate => oxaloacetate (M00011)
  Gluconeogenesis, oxaloacetate => fructose-6P (M00003)
  Citrate cycle (TCA cycle, Krebs cycle) (M00009)
  Pyruvate oxidation, pyruvate => acetyl-CoA (M00307)
  Methylcitrate cycle (M00982)
